Organism: Candolleomyces aberdarensis. Proteins placed by automatic annotation (unreviewed entries).

Sub-pathway: protein N(6)-(lipoyl)lysine from octanoyl-[acyl-carrier-protein]
Step 2 of 2: lipoyl synthase (EC 2.8.1.8). Genes: EST38_g1082 (A0A4Q2DVQ9)
  [[Fe-S] cluster scaffold protein carrying a second [4Fe-4S](2+) cluster] + N(6)-octanoyl-L-lysyl-[protein] + 2 oxidized [2Fe-2S]-[ferredoxin] + 2 S-adenosyl-L-methionine + 4 H(+) = [[Fe-S] cluster scaffold protein] + N(6)-[(R)-dihydrolipoyl]-L-lysyl-[protein] + 4 Fe(3+) + 2 hydrogen sulfide + 2 5'-deoxyadenosine + 2 L-methionine + 2 reduced [2Fe-2S]-[ferredoxin] [RHEA:16585]

Not placed at a step:
Other members. Genes: EST38_g2020 (A0A4Q2DVZ6)

Pathway: protein lipoylation via endogenous pathway (protein modification) in Candolleomyces aberdarensis.
